Starch and sucrose metabolism - Escherichia coli BL21(DE3)
KEGG pathway ebe00500
Organism: Escherichia coli BL21(DE3) (Prokaryotes > Bacteria > Enterobacteria > Escherichia)
The steps and any description are KEGG's general ones. This genome's genes are matched to them by orthology.
Class: Metabolism > Carbohydrate metabolism

## Glycogen biosynthesis, glucose-1P => glycogen/starch (module M00854, complete in this genome)
Step 1: D-Glucose 1-phosphate => UDP-glucose. UTP + D-Glucose 1-phosphate <=> Diphosphate + UDP-glucose (R00289, EC 2.7.7.9). Catalysed by UTP--glucose-1-phosphate uridylyltransferase: galU (B21_01222), galF (B21_01937).
Step 2: UDP-glucose => Amylose. Reaction R00292. No gene is listed for this step.
Step 3: From the substrate of step 1: D-Glucose 1-phosphate => ADP-glucose. ATP + D-Glucose 1-phosphate <=> Diphosphate + ADP-glucose (R00948, EC 2.7.7.27). Catalysed by glucose-1-phosphate adenylyltransferase: glgC (B21_03235).
Step 4: ADP-glucose => Amylose. ADP-glucose + Amylose <=> ADP + Amylose (R02421, EC 2.4.1.21). Catalysed by starch synthase: glgA (B21_03234).
Step 5: Amylose <=> Starch (R02110, EC 2.4.1.18). Catalysed by 1,4-alpha-glucan branching enzyme: glgB (B21_03237).

## Glycogen degradation, glycogen => glucose-6P (module M00855, complete in this genome)
Step 1: Starch => D-Glucose 1-phosphate. Starch + Orthophosphate <=> Amylose + D-Glucose 1-phosphate (R02111, EC 2.4.1.1). Catalysed by glycogen phosphorylase: malP (B21_03221), glgP (B21_03233); 4-alpha-glucanotransferase: malQ (B21_03220); glycogen debranching enzyme: glgX (B21_03236).
Step 2: D-Glucose 1-phosphate <=> D-Glucose 6-phosphate (R08639, EC 5.4.2.2). Catalysed by phosphoglucomutase: pgm (B21_00636).

## Further reactions
D-Glucose => D-Glucose 6-phosphate. ATP + D-Glucose <=> ADP + D-Glucose 6-phosphate (R00299, EC 2.7.1.2). Catalysed by glucokinase: glk (B21_02259).
alpha,alpha-Trehalose => D-Glucose. alpha,alpha-Trehalose + H2O <=> 2 D-Glucose (R00010, EC 3.2.1.28). Catalysed by alpha,alpha-trehalase: treA (B21_01182), treF (B21_03320).
beta-D-Glucose 1-phosphate <=> D-Glucose 6-phosphate (R11310, EC 5.4.2.6). Catalysed by beta-phosphoglucomutase: ycjU (B21_01305).
D-Glucose 6-phosphate <=> D-Fructose 6-phosphate (R00771, EC 5.3.1.9). Catalysed by glucose-6-phosphate isomerase: pgi (B21_03857).
UDP-glucose + D-Glucose 6-phosphate => alpha,alpha'-Trehalose 6-phosphate. UDP-glucose + alpha-D-Glucose 6-phosphate <=> UDP + alpha,alpha'-Trehalose 6-phosphate (R02737, EC 2.4.1.15). Catalysed by trehalose 6-phosphate synthase: otsA (B21_01854).
alpha,alpha'-Trehalose 6-phosphate => D-Glucose + D-Glucose 6-phosphate. H2O + alpha,alpha'-Trehalose 6-phosphate <=> D-Glucose + D-Glucose 6-phosphate (R00837, EC 3.2.1.122, 3.2.1.93). Catalysed by trehalose-6-phosphate hydrolase: treC (B21_04071); maltose-6'-phosphate glucosidase: glvA (B21_03508).
alpha,alpha'-Trehalose 6-phosphate => alpha,alpha-Trehalose. alpha,alpha'-Trehalose 6-phosphate + H2O <=> alpha,alpha-Trehalose + Orthophosphate (R02778, EC 3.1.3.12). Catalysed by trehalose 6-phosphate phosphatase: otsB (B21_01855).
alpha,alpha-Trehalose => alpha,alpha'-Trehalose 6-phosphate. alpha,alpha-Trehalose + Protein N(pi)-phospho-L-histidine <=> alpha,alpha'-Trehalose 6-phosphate + Protein histidine (R02780, EC 2.7.1.201). Catalysed by sugar PTS system EIIA component: crr (B21_02278); trehalose PTS system EIIBC or EIIBCA component: treB (B21_04072).
Cellobiose => D-Glucose. Cellobiose + H2O <=> 2 D-Glucose (R00306, EC 3.2.1.21). Catalysed by beta-glucosidase: bglX (B21_02020).
Cellobiose => 6-Phospho-beta-D-glucosyl-(1,4)-D-glucose. Protein N(pi)-phospho-L-histidine + Cellobiose <=> Protein histidine + 6-Phospho-beta-D-glucosyl-(1,4)-D-glucose (R11172, EC 2.7.1.205). Catalysed by cellobiose PTS system EIIA component: chbA (B21_01693); cellobiose PTS system EIIB component: chbB (B21_01695); cellobiose PTS system EIIC component: chbC (B21_01694).
6-Phospho-beta-D-glucosyl-(1,4)-D-glucose => D-Glucose 6-phosphate + D-Glucose. 6-Phospho-beta-D-glucosyl-(1,4)-D-glucose + H2O <=> D-Glucose + D-Glucose 6-phosphate (R00839, EC 3.2.1.86). Catalysed by 6-phospho-beta-glucosidase: chbF (B21_01691); 6-phospho-beta-glucosidase: ascB (B21_02531), bglA (B21_02696), bglB (B21_03549).
Cellodextrin => Cellobiose + D-Glucose. Cellodextrin + (n-2) H2O <=> (n-2) D-Glucose + Cellobiose (R02887, EC 3.2.1.21). Catalysed by beta-glucosidase: bglX.
Starch <=> Dextrin + Maltose (R02112, EC 3.2.1.1). Catalysed by alpha-amylase: malS (B21_03374).
Maltose => D-Glucose. Maltose + H2O <=> 2 D-Glucose (R00028, EC 3.2.1.20). Catalysed by alpha-glucosidase: malZ (B21_00355), aec37 (B21_03472).
Maltose => Maltose 6'-phosphate. Protein N(pi)-phospho-L-histidine + Maltose <=> Protein histidine + Maltose 6'-phosphate (R04111, EC 2.7.1.208). Catalysed by alpha-glucoside PTS system EIICB component: glvB (B21_03509), glvC (B21_03510); sugar PTS system EIIA component: crr; maltose/glucose PTS system EIICB component: malX (B21_01580).
Maltose 6'-phosphate => D-Glucose + D-Glucose 6-phosphate. H2O + Maltose 6'-phosphate <=> D-Glucose + D-Glucose 6-phosphate (R00838, EC 3.2.1.122). Catalysed by maltose-6'-phosphate glucosidase: glvA.
Maltose => D-Glucose + Amylose. Amylose + n D-Glucose <=> n Maltose (R05196, EC 2.4.1.25). Catalysed by 4-alpha-glucanotransferase: malQ.
Maltodextrin => Maltose. Maltodextrin + H2O <=> Maltose (R11262, EC 3.2.1.1). Catalysed by alpha-amylase: malS.
Sucrose => D-Glucose + D-Fructose. Sucrose + H2O <=> D-Fructose + D-Glucose (R00801, EC 3.2.1.20). Catalysed by alpha-glucosidase: malZ, aec37.
D-Fructose => D-Fructose 6-phosphate. ATP + D-Fructose <=> ADP + D-Fructose 6-phosphate (R00760, EC 2.7.1.4). Catalysed by fructokinase: mak (B21_00347).
UDP-glucose => Cellulose. UDP-glucose + Cellulose <=> UDP + Cellulose (R02889, EC 2.4.1.12). Catalysed by cellulose synthase (UDP-forming): bcsA (B21_03334).
beta-D-Glucoside => D-Glucose. beta-D-Glucoside + H2O <=> D-Glucose + ROH (R03527, EC 3.2.1.21). Catalysed by beta-glucosidase: bglX.

## Compounds on the reference map, across all species
UDP-glucose; D-Glucose; D-Fructose 6-phosphate; Sucrose; D-Glucose 6-phosphate; D-Fructose; D-Glucose 1-phosphate; Cellobiose; Maltose; Isomaltose; Starch; Dextran; GDP-glucose; ADP-glucose; CDP-glucose; beta-D-Glucose 1-phosphate; alpha,alpha'-Trehalose 6-phosphate; Amylose; Dextrin; Cellulose; beta-D-Glucoside; 1,3-beta-D-Glucan; Cyclomaltodextrin; alpha,alpha-Trehalose; alpha-D-Glucose 1,6-bisphosphate; Levanbiose; Cellodextrin; Maltodextrin; Sucrose 6'-phosphate; Maltose 6'-phosphate; (2,1-beta-D-Fructosyl)n; 6-Phospho-beta-D-glucosyl-(1,4)-D-glucose; 3-Ketosucrose; Levan; 1-alpha-D-[(1->4)-alpha-D-Glucosyl](n-1)-alpha-D-glucopyranoside; Sucrose 6-phosphate; alpha-Maltose 1-phosphate

## Modules complete in this genome
Glycogen degradation, glycogen => glucose-6P (M00855)
Glycogen biosynthesis, glucose-1P => glycogen/starch (M00854)

## Related pathways
Glycolysis / Gluconeogenesis; Amino sugar and nucleotide sugar metabolism
